Pathway: alpha-Linolenic acid metabolism - Roseivivax marinus
KEGG pathway rmh00592
Organism: Roseivivax marinus (Prokaryotes > Bacteria > Alphaproteobacteria > Roseivivax)
The steps and any description are KEGG's general ones. This genome's genes are matched to them by orthology.
Class: Metabolism > Lipid metabolism

## Reactions
* 3-Oxo-OPC8-CoA => OPC6-CoA. OPC6-CoA + Acetyl-CoA <=> CoA + 3-Oxo-OPC8-CoA (R07891, EC 2.3.1.16). Catalysed by acetyl-CoA acyltransferase: LVO79_07145, LVO79_16150.
* 3-Oxo-OPC6-CoA => OPC4-CoA. OPC4-CoA + Acetyl-CoA <=> CoA + 3-Oxo-OPC6-CoA (R07895, EC 2.3.1.16). Catalysed by acetyl-CoA acyltransferase: LVO79_07145, LVO79_16150.
* 3-Oxo-OPC4-CoA => (+)-7-Isojasmonic acid CoA. (+)-7-Isojasmonic acid CoA + Acetyl-CoA <=> CoA + 3-Oxo-OPC4-CoA (R07899, EC 2.3.1.16). Catalysed by acetyl-CoA acyltransferase: LVO79_07145, LVO79_16150.
